Plantibacter_sp__Leaf1_SEED_model (roschlec/phdproject): Ubiquinone and other terpenoid-quinone biosynthesis
Organism: Plantibacter sp. Leaf1
16 reactions and 18 genes.
The model file names no subsystems; reactions are grouped by the subsystem or pathway that their identifiers have in BiGG, VMH, KEGG or MetaCyc, so a group may be only a fragment of its pathway.

1. rxn03397_c0, EC 2.1.1.201
   S-Adenosyl-L-methionine + 2-Octaprenyl-6-methoxy-1,4-benzoquinone -> S-Adenosyl-homocysteine + H+ + 2-Octaprenyl-3-methyl-6-methoxy-1,4-benzoquinone  (cytosol_0)
   Genes: fig|1735669.4.peg.103

2. 2 Octaprenyl 3 methyl 6 methoxy 1 4 benzoquinone NADPH2 oxygen oxidoreductase (rxn04139_c0), EC 1.14.13.-
   2-Octaprenyl-3-methyl-6-methoxy-1,4-benzoquinone + NADPH + O2 + H+ -> H2O + 2-Octaprenyl-3-methyl-5-hydroxy-6-methoxy-1,4-benzoquinone + NADP  (cytosol_0)
   Genes: unknown gene

3. 3-demethylubiquinone-9 3-o-methyltransferase (rxn11946_c0), EC 2.1.1.64
   S-Adenosyl-L-methionine + 2-Octaprenyl-3-methyl-5-hydroxy-6-methoxy-1,4-benzoquinone -> H+ + Ubiquinone-8 + S-Adenosyl-homocysteine  (cytosol_0)
   Genes: unknown gene

4. L-Tyrosine:2-oxoglutarate aminotransferase (rxn00527_c0), EC 2.6.1.1, 2.6.1.5, 2.6.1.57
   2-Oxoglutarate + L-Tyrosine <-> L-Glutamate + p-hydroxyphenylpyruvate  (cytosol_0)
   Genes: (fig|1735669.4.peg.2610 or fig|1735669.4.peg.1180 or fig|1735669.4.peg.71 or fig|1735669.4.peg.2037 or fig|1735669.4.peg.816 or fig|1735669.4.peg.2913) or (fig|1735669.4.peg.1249 and fig|1735669.4.peg.3335)

5. rxn04674 (rxn04674_c0), EC 2.1.1.163
   S-Adenosyl-L-methionine + Demethylphylloquinone -> S-Adenosyl-homocysteine + H+ + Vitamin K1  (cytosol_0)
   Genes: fig|1735669.4.peg.103

6. Chorismate hydroxymutase (rxn01258_c0), EC 5.4.4.2, 5.4.99.6
   Chorismate <-> Isochorismate  (cytosol_0)
   Genes: fig|1735669.4.peg.106 or fig|1735669.4.peg.106 or fig|1735669.4.peg.106

7. 2 succinyl 5 enolpyruvyl 6 hydroxy 3 cyclohexene 1 carboxylate synthase (rxn11702_c0), EC 2.2.1.9
   2-Oxoglutarate + H+ + Isochorismate -> CO2 + 2-Succinyl-5-enolpyruvyl-6-hydroxy-3-cyclohexene-1-carboxylate  (cytosol_0)
   Genes: fig|1735669.4.peg.108

8. 2-succinyl-6-hydroxy-2,4-cyclohexadiene-1-carboxylate synthase (rxn11703_c0), EC 4.2.99.20
   2-Succinyl-5-enolpyruvyl-6-hydroxy-3-cyclohexene-1-carboxylate -> Pyruvate + SHCHC  (cytosol_0)
   Genes: unknown gene

9. 1R 6R 6 hydroxy 2 succinylcyclohexa 2 4 diene 1 carboxylate hydrolyase 2 succinylbenzoate forming (rxn02832_c0), EC 4.2.1.113
   SHCHC -> H2O + Succinylbenzoate  (cytosol_0)
   Genes: fig|1735669.4.peg.116

10. O-Succinylbenzoate:CoA ligase (AMP-forming) (rxn02831_c0), EC 6.2.1.26
   ATP + CoA + Succinylbenzoate -> PPi + AMP + H+ + Succinylbenzoyl-CoA  (cytosol_0)
   Genes: fig|1735669.4.peg.113

11. 4 2 carboxyphenyl 4 oxobutanoyl CoA dehydratase cyclizing (rxn05024_c0), EC 4.1.3.36
   H+ + Succinylbenzoyl-CoA -> H2O + 1,4-Dihydroxy-2-naphthoyl-CoA  (cytosol_0)
   Genes: fig|1735669.4.peg.114 or (fig|1735669.4.peg.1305 or fig|1735669.4.peg.3306)

12. chorismate pyruvate-lyase (4-hydroxybenzoate-forming) (rxn00966_c0), EC 4.1.3.40
   Chorismate -> Pyruvate + 4-Hydroxybenzoate  (cytosol_0)
   Genes: unknown gene

13. all trans octaprenyl diphosphate 4 hydroxybenzoate 3 octaprenyltransferase (rxn03893_c0), EC 2.5.1.-, 2.5.1.39
   4-Hydroxybenzoate + Farnesylfarnesylgeraniol -> PPi + H+ + 3-Octaprenyl-4-hydroxybenzoate  (cytosol_0)
   Genes: unknown gene

14. 3 octaprenyl 4 hydroxybenzoate carboxy lyase (rxn03393_c0), EC 4.1.1.-
   3-Octaprenyl-4-hydroxybenzoate + H+ -> CO2 + 2-Octaprenylphenol  (cytosol_0)
   Genes: unknown gene

15. rxn03394 (rxn03394_c0), EC 1.14.13.-
   NADPH + O2 + H+ + 2-Octaprenylphenol -> H2O + NADP + 2-Octaprenyl-6-hydroxyphenol  (cytosol_0)
   Genes: fig|1735669.4.peg.3587 or fig|1735669.4.peg.1292

16. S adenosyl L methionine 3 all trans octaprenylbenzene 1 2 diol 2 O methyltransferase (rxn03395_c0), EC 2.1.1.222
   2-Octaprenyl-6-hydroxyphenol + S-Adenosyl-L-methionine -> H+ + S-Adenosyl-homocysteine + 2-Octaprenyl-6-methoxyphenol  (cytosol_0)
   Genes: unknown gene